MapMan bin: Protein biosynthesis > ribosome biogenesis > large ribosomal subunit (LSU) > LSU processome > pre-60S ribosomal subunit nuclear assembly > regulatory GTPase (NOG1)
Species: Avicennia marina
Database: MapMan bin assignment (PLAZA 5.0)
Identifier: 17.1.2.2.1.14
Parent bin: Protein biosynthesis > ribosome biogenesis > large ribosomal subunit (LSU) > LSU processome > pre-60S ribosomal subunit nuclear assembly

Genes assigned to this bin (1):
- MSTRG.7874
